# Riboflavin metabolism - Bombilactobacillus folatiphilus
KEGG pathway bfp00740
Organism: Bombilactobacillus folatiphilus (Prokaryotes > Bacteria > Bacilli > Bombilactobacillus)
The steps and any description are KEGG's general ones. This genome's genes are matched to them by orthology.
Only part of this genome's gene assignments is listed here.
Class: Metabolism > Metabolism of cofactors and vitamins

[Reactions]
  Riboflavin => FMN. ATP + Riboflavin <=> ADP + FMN (R00549, EC 2.7.1.26). Catalysed by riboflavin kinase / FMN adenylyltransferase: ribF (MOO45_04990).
  FMN => FAD. ATP + FMN <=> Diphosphate + FAD (R00161, EC 2.7.7.2). Catalysed by riboflavin kinase / FMN adenylyltransferase: ribF.
  FMN => Reduced FMN. Reduced FMN + NADP+ <=> FMN + NADPH + H+ (R05706, EC 1.5.1.38). Catalysed by FMN reductase (NADPH): MOO45_04695.
  Dimethylallyl diphosphate => Dimethylallyl phosphate. Dimethylallyl diphosphate + H2O <=> Dimethylallyl phosphate + Orthophosphate (R12896, EC 3.6.1.-). Catalysed by ADP-ribose diphosphatase: MOO45_03475.
  Prenol => Dimethylallyl phosphate. Prenol + ATP <=> Dimethylallyl phosphate + ADP (R12897, EC 2.7.1.-). Catalysed by hydroxyethylthiazole kinase: thiM (MOO45_07620).
